Pathway: Fructose and mannose metabolism - Lactiplantibacillus plantarum JDM1
KEGG pathway lpj00051
Organism: Lactiplantibacillus plantarum JDM1 (Prokaryotes > Bacteria > Bacilli > Lactiplantibacillus)
Derived from the reference map by orthology, which does not show that the pathway is active here.
Class: Metabolism > Carbohydrate metabolism

## Reactions
D-Fructose 6-phosphate <=> D-Mannose 6-phosphate. D-Mannose 6-phosphate <=> D-Fructose 6-phosphate (R00772, EC 5.3.1.8). Catalysed by mannose-6-phosphate isomerase: pmi (JDM1_1992).
D-Fructose => D-Fructose 6-phosphate. ATP + D-Fructose <=> ADP + D-Fructose 6-phosphate (R00760, EC 2.7.1.4). Catalysed by fructokinase: sacK1 (JDM1_0173), sacK2 (JDM1_2592), sacK2 (JDM1_2906).
D-Fructose 6-phosphate => D-Fructose 1,6-bisphosphate. ATP + D-Fructose 6-phosphate <=> ADP + D-Fructose 1,6-bisphosphate (R00756, EC 2.7.1.11). Catalysed by 6-phosphofructokinase 1: pfkA (JDM1_1596).
D-Fructose 1,6-bisphosphate <=> D-Glyceraldehyde 3-phosphate. D-Fructose 1,6-bisphosphate <=> Glycerone phosphate + D-Glyceraldehyde 3-phosphate (R01068, EC 4.1.2.13). Catalysed by fructose-bisphosphate aldolase, class II: fba (JDM1_0293).
D-Glyceraldehyde 3-phosphate <=> Glycerone phosphate (R01015, EC 5.3.1.1). Catalysed by triosephosphate isomerase (TIM): tpiA (JDM1_0655).
D-Fructose 1-phosphate <=> Glycerone phosphate + D-Glyceraldehyde (R02568, EC 4.1.2.13). Catalysed by fructose-bisphosphate aldolase, class II: fba.
D-Fructose 1-phosphate => D-Fructose 1,6-bisphosphate. ATP + D-Fructose 1-phosphate <=> ADP + D-Fructose 1,6-bisphosphate (R13203, EC 2.7.1.56). Catalysed by 1-phosphofructokinase: fruK (JDM1_1753).
D-Fructose => D-Fructose 1-phosphate. Protein N(pi)-phospho-L-histidine + D-Fructose <=> Protein histidine + D-Fructose 1-phosphate (R03232, EC 2.7.1.202). Catalysed by fructose PTS system EIIA component: JDM1_2596; fructose PTS system EIIB component: pts10B (JDM1_0529), JDM1_2595; fructose PTS system EIIBC or EIIC component: pts16ABC (JDM1_1754), JDM1_2594.
D-Mannose => D-Mannose 6-phosphate. Protein N(pi)-phospho-L-histidine + D-Mannose <=> Protein histidine + D-Mannose 6-phosphate (R02630, EC 2.7.1.191). Catalysed by mannose PTS system EIIA component: pts10A (JDM1_0528); mannose PTS system EIIAB component: pts9AB (JDM1_0523); mannose PTS system EIIC component: pts9C (JDM1_0524); mannose PTS system EIID component: pts9D (JDM1_0525).
L-Rhamnose <=> L-Rhamnulose (R02437, EC 5.3.1.14). Catalysed by L-rhamnose isomerase: rhaA (JDM1_2874).
L-Rhamnulose => L-Rhamnulose 1-phosphate. ATP + L-Rhamnulose <=> ADP + L-Rhamnulose 1-phosphate (R03014, EC 2.7.1.5). Catalysed by rhamnulokinase: rhaB (JDM1_2876).
L-Rhamnulose 1-phosphate => (S)-Lactaldehyde + Glycerone phosphate. L-Rhamnulose 1-phosphate <=> Glycerone phosphate + (S)-Lactaldehyde (R02263, EC 4.1.2.19). Catalysed by rhamnulose-1-phosphate aldolase: rhaD (JDM1_2873).
D-Sorbitol <=> D-Fructose. D-Sorbitol + NAD+ <=> D-Fructose + NADH + H+ (R00875, EC 1.1.1.14). Catalysed by L-iditol 2-dehydrogenase: gutB (JDM1_2831).
D-Sorbitol => Sorbitol 6-phosphate. Protein N(pi)-phospho-L-histidine + D-Sorbitol <=> Protein histidine + Sorbitol 6-phosphate (R05820, EC 2.7.1.198). Catalysed by glucitol/sorbitol PTS system EIIA component: pts17A (JDM1_1855), pts38A (JDM1_2920); glucitol/sorbitol PTS system EIIB component: pts38BC (JDM1_2921); glucitol/sorbitol PTS system EIIC component: pts38C (JDM1_2922).
Sorbitol 6-phosphate <=> D-Fructose 6-phosphate. Sorbitol 6-phosphate + NAD+ <=> D-Fructose 6-phosphate + NADH + H+ (R07133, EC 1.1.1.140). Catalysed by sorbitol-6-phosphate 2-dehydrogenase: srlD2 (JDM1_2925).
L-Fuculose 1-phosphate => (S)-Lactaldehyde + Glycerone phosphate. L-Fuculose 1-phosphate <=> Glycerone phosphate + (S)-Lactaldehyde (R02262, EC 4.1.2.17). Catalysed by L-fuculose-phosphate aldolase: JDM1_2884.
D-Mannitol 1-phosphate <=> D-Fructose 6-phosphate. D-Mannitol 1-phosphate + NAD+ <=> D-Fructose 6-phosphate + NADH + H+ (R00758, EC 1.1.1.17). Catalysed by mannitol-1-phosphate 5-dehydrogenase: mtlD (JDM1_0217).
Mannitol => D-Mannitol 1-phosphate. Protein N(pi)-phospho-L-histidine + Mannitol <=> Protein histidine + D-Mannitol 1-phosphate (R02704, EC 2.7.1.197). Catalysed by mannitol PTS system EIIA component: pts2A (JDM1_0216); mannitol PTS system EIICBA or EIICB component: pts2CB (JDM1_0214).
